MapMan bin: External stimuli response > temperature > heat response > cytosolic chaperone (Hsp101)
Species: Zea mays
Database: MapMan bin assignment (PLAZA 5.0)
Identifier: 26.4.2.3
Parent bin: External stimuli response > temperature > heat response

Genes assigned to this bin (1):
- LOC541780 (heat-shock protein 101)
